Lelliottia_amnigena_S13_bc13__testmultiplegenomes_RAST_fbamodel_SEED_model (TheMEMOLab/SalmonMicrobialGenomeAtlas_SMGA), a genome-scale metabolic model of Lelliottia amnigena: subsystems with one or two reactions
The model file names no subsystems; reactions are grouped by the subsystem or pathway that their identifiers have in BiGG, VMH, KEGG or MetaCyc, so a group may be only a fragment of its pathway.

glycerol-3-phosphate to cytochrome bo oxidase electron transfer
1. sn glycerol 3 phosphate ubiquinone 8 oxidoreductase, EC 1.1.5.3, 1.1.99.5
   Glycerol-3-phosphate + Ubiquinone-8 → Glycerone-phosphate + Ubiquinol-8  (cytosol_0)
   Genes: Lelliottia_amnigena_S13_bc13__testmultiplegenomes.RAST.CDS.4249 or Lelliottia_amnigena_S13_bc13__testmultiplegenomes.RAST.CDS.289 or (Lelliottia_amnigena_S13_bc13__testmultiplegenomes.RAST.CDS.290 and Lelliottia_amnigena_S13_bc13__testmultiplegenomes.RAST.CDS.291)
2. anaerobic glycerol 3 phosphate dehydrogenase, EC 1.1.5.3, 1.1.99.5
   Glycerol-3-phosphate + 2-Demethylmenaquinone 8 → Glycerone-phosphate + 2-Demethylmenaquinol 8  (cytosol_0)
   Genes: Lelliottia_amnigena_S13_bc13__testmultiplegenomes.RAST.CDS.4249 or (Lelliottia_amnigena_S13_bc13__testmultiplegenomes.RAST.CDS.290 and Lelliottia_amnigena_S13_bc13__testmultiplegenomes.RAST.CDS.291)

(aminomethyl)phosphonate degradation
1. diphosphate phosphohydrolase, EC 3.6.1.1
   H2O + PPi → 2 Phosphate + H+  (cytosol_0)
   Genes: Lelliottia_amnigena_S13_bc13__testmultiplegenomes.RAST.CDS.1302 or Lelliottia_amnigena_S13_bc13__testmultiplegenomes.RAST.CDS.3386

Taurine and hypotaurine metabolism
1. ATP:acetate phosphotransferase, EC 2.7.2.1, 2.7.2.15
   ATP + Acetate ⇌ ADP + Acetylphosphate  (cytosol_0)
   Genes: Lelliottia_amnigena_S13_bc13__testmultiplegenomes.RAST.CDS.249 or Lelliottia_amnigena_S13_bc13__testmultiplegenomes.RAST.CDS.4597
2. acetyl CoA phosphate acetyltransferase, EC 2.3.1.8
   Phosphate + Acetyl-CoA ⇌ CoA + Acetylphosphate  (cytosol_0)
   Genes: Lelliottia_amnigena_S13_bc13__testmultiplegenomes.RAST.CDS.247 or Lelliottia_amnigena_S13_bc13__testmultiplegenomes.RAST.CDS.248

mixed acid fermentation
1. Formate-hydrogen lyase
   Formate + H+ → CO2 + H2  (cytosol_0)
   Genes: Lelliottia_amnigena_S13_bc13__testmultiplegenomes.RAST.CDS.5015 or Lelliottia_amnigena_S13_bc13__testmultiplegenomes.RAST.CDS.5016 or Lelliottia_amnigena_S13_bc13__testmultiplegenomes.RAST.CDS.5018 or Lelliottia_amnigena_S13_bc13__testmultiplegenomes.RAST.CDS.5017 or Lelliottia_amnigena_S13_bc13__testmultiplegenomes.RAST.CDS.5019 or Lelliottia_amnigena_S13_bc13__testmultiplegenomes.RAST.CDS.5014

glycerol degradation I
1. glycerol transport in/out via diffusion reversible
   Glycerol [cytosol_0] ⇌ Glycerol [extracellular_0]
   Genes: Lelliottia_amnigena_S13_bc13__testmultiplegenomes.RAST.CDS.3999

Carbon fixation pathways in prokaryotes
1. propanoyl CoA NADP plus 2 oxidoreductase, EC 1.3.1.-, 1.3.1.84
   NADPH + Acrylyl-CoA ⇌ NADP + Propionyl-CoA  (cytosol_0)
   Genes: Lelliottia_amnigena_S13_bc13__testmultiplegenomes.RAST.CDS.4427
2. Succinate:(acceptor) oxidoreductase, EC 1.3.99.1
   FAD + Succinate + H+ → Fumarate + FADH2  (cytosol_0)
   Genes: Lelliottia_amnigena_S13_bc13__testmultiplegenomes.RAST.CDS.2530 or Lelliottia_amnigena_S13_bc13__testmultiplegenomes.RAST.CDS.2531 or Lelliottia_amnigena_S13_bc13__testmultiplegenomes.RAST.CDS.3463 or Lelliottia_amnigena_S13_bc13__testmultiplegenomes.RAST.CDS.3464

superoxide radicals degradation
1. Superoxide:superoxide oxidoreductase, EC 1.15.1.1
   O2 + H2O2 → 2 H+ + 2 O2-  (cytosol_0)
   Genes: Lelliottia_amnigena_S13_bc13__testmultiplegenomes.RAST.CDS.3974 or Lelliottia_amnigena_S13_bc13__testmultiplegenomes.RAST.CDS.1808 or Lelliottia_amnigena_S13_bc13__testmultiplegenomes.RAST.CDS.1822

TCA cycle VII (acetate-producers)
1. FAD dependent malate dehydrogenase, EC 1.1.5.4, 1.1.99.16
   L-Malate + Ubiquinone-8 → Oxaloacetate + Ubiquinol-8  (cytosol_0)
   Genes: Lelliottia_amnigena_S13_bc13__testmultiplegenomes.RAST.CDS.313

ATP biosynthesis
1. F1 ATPase, EC 3.6.3.14, 7.1.2.2
   ADP [cytosol_0] + Phosphate [cytosol_0] + 4 H+ [extracellular_0] ⇌ H2O [cytosol_0] + ATP [cytosol_0] + 3 H+ [cytosol_0]
   Genes: Lelliottia_amnigena_S13_bc13__testmultiplegenomes.RAST.CDS.3885 or Lelliottia_amnigena_S13_bc13__testmultiplegenomes.RAST.CDS.3886 or ((Lelliottia_amnigena_S13_bc13__testmultiplegenomes.RAST.CDS.3883 or Lelliottia_amnigena_S13_bc13__testmultiplegenomes.RAST.CDS.3884) and Lelliottia_amnigena_S13_bc13__testmultiplegenomes.RAST.CDS.3880 and Lelliottia_amnigena_S13_bc13__testmultiplegenomes.RAST.CDS.3888 and Lelliottia_amnigena_S13_bc13__testmultiplegenomes.RAST.CDS.3881 and Lelliottia_amnigena_S13_bc13__testmultiplegenomes.RAST.CDS.3882 and Lelliottia_amnigena_S13_bc13__testmultiplegenomes.RAST.CDS.3879) or Lelliottia_amnigena_S13_bc13__testmultiplegenomes.RAST.CDS.3887

superpathway of methylglyoxal degradation
1. D-lactate dehydrogenase, EC 1.1.-.-, 1.1.2.4, 1.1.5.-
   D-Lactate + Ubiquinone-8 → Pyruvate + Ubiquinol-8  (cytosol_0)
   Genes: Lelliottia_amnigena_S13_bc13__testmultiplegenomes.RAST.CDS.1547 or Lelliottia_amnigena_S13_bc13__testmultiplegenomes.RAST.CDS.373

aerobic respiration I (cytochrome c)
1. dihydronicotinamide adenine dinucleotide coenzyme Q reductase, EC 1.6.5.2, 1.6.5.3, 1.6.5.9
   NADH + H+ + Ubiquinone-8 → NAD + Ubiquinol-8  (cytosol_0)
   Genes: (Lelliottia_amnigena_S13_bc13__testmultiplegenomes.RAST.CDS.1301 or Lelliottia_amnigena_S13_bc13__testmultiplegenomes.RAST.CDS.2060) or Lelliottia_amnigena_S13_bc13__testmultiplegenomes.RAST.CDS.3558 or Lelliottia_amnigena_S13_bc13__testmultiplegenomes.RAST.CDS.1228
2. fumarate reductase complex ie FRD involved in anaerobic respiration repressed in aerobic respiration, EC 1.3.5.1, 1.3.99.1
   Succinate + Ubiquinone-8 → Fumarate + Ubiquinol-8  (cytosol_0)
   Genes: Lelliottia_amnigena_S13_bc13__testmultiplegenomes.RAST.CDS.3461 or (Lelliottia_amnigena_S13_bc13__testmultiplegenomes.RAST.CDS.2531 and Lelliottia_amnigena_S13_bc13__testmultiplegenomes.RAST.CDS.2530 and Lelliottia_amnigena_S13_bc13__testmultiplegenomes.RAST.CDS.3464 and Lelliottia_amnigena_S13_bc13__testmultiplegenomes.RAST.CDS.3463) or Lelliottia_amnigena_S13_bc13__testmultiplegenomes.RAST.CDS.2528 or Lelliottia_amnigena_S13_bc13__testmultiplegenomes.RAST.CDS.2529 or Lelliottia_amnigena_S13_bc13__testmultiplegenomes.RAST.CDS.3462

pyruvate to cytochrome bo oxidase electron transfer
1. pyruvic cytochrome b1 dehydrogenase, EC 1.2.2.2, 1.2.5.1
   H2O + Pyruvate + Ubiquinone-8 → CO2 + Acetate + Ubiquinol-8  (cytosol_0)
   Genes: Lelliottia_amnigena_S13_bc13__testmultiplegenomes.RAST.CDS.2350 or Lelliottia_amnigena_S13_bc13__testmultiplegenomes.RAST.CDS.2351

sedoheptulose bisphosphate bypass
1. ATP:Sedoheptulose 7-phosphate 1-phosphotransferase, EC 2.7.1.11
   ATP + Sedoheptulose7-phosphate → ADP + H+ + Sedoheptulose 1,7-bisphosphate  (cytosol_0)
   Genes: Lelliottia_amnigena_S13_bc13__testmultiplegenomes.RAST.CDS.3987

pentose phosphate pathway (oxidative branch) I
1. D glucose 6 phosphate NADP plus 1 oxidoreductase, EC 1.1.1.363, 1.1.1.49
   NADP + D-glucose-6-phosphate → NADPH + H+ + 6-phospho-D-glucono-1-5-lactone  (cytosol_0)
   Genes: Lelliottia_amnigena_S13_bc13__testmultiplegenomes.RAST.CDS.802

methanogenesis from H2 and CO2
1. rxn46184_c0, EC 1.2.7.12
   H2O + Formyl-methanofurans + 2 Oxidizedferredoxin ⇌ CO2 + H+ + Methanofurans + 2 Reducedferredoxin  (cytosol_0)
   Genes: Lelliottia_amnigena_S13_bc13__testmultiplegenomes.RAST.CDS.3869

Biosynthesis of siderophore group nonribosomal peptides
1. Isochorismate pyruvate-hydrolase, EC 3.3.2.1
   H2O + Isochorismate → Pyruvate + 2,3-Dihydroxy-2,3-dihydrobenzoate  (cytosol_0)
   Genes: Lelliottia_amnigena_S13_bc13__testmultiplegenomes.RAST.CDS.2650 or Lelliottia_amnigena_S13_bc13__testmultiplegenomes.RAST.CDS.2650 or Lelliottia_amnigena_S13_bc13__testmultiplegenomes.RAST.CDS.1911
2. 2,3-dihydro-2,3-dihydroxybenzoate:NAD+ oxidoreductase, EC 1.3.1.28
   NAD + 2,3-Dihydroxy-2,3-dihydrobenzoate → NADH + H+ + 2,3-Dihydroxybenzoate  (cytosol_0)
   Genes: Lelliottia_amnigena_S13_bc13__testmultiplegenomes.RAST.CDS.2649

S-adenosyl-L-methionine cycle I
1. S ribosylhomocysteine lyase, EC 4.4.1.21
   S-Ribosylhomocysteine → Homocysteine + 4-5-dihydroxy-2-3-pentanedione  (cytosol_0)
   Genes: Lelliottia_amnigena_S13_bc13__testmultiplegenomes.RAST.CDS.5047

superpathway of (Kdo)2-lipid A biosynthesis
1. D arabinose 5 phosphate aldose ketose isomerase, EC 5.3.1.13
   D-Arabinose5-phosphate ⇌ D-Ribulose5-phosphate  (cytosol_0)
   Genes: Lelliottia_amnigena_S13_bc13__testmultiplegenomes.RAST.CDS.4501 or Lelliottia_amnigena_S13_bc13__testmultiplegenomes.RAST.CDS.5032 or Lelliottia_amnigena_S13_bc13__testmultiplegenomes.RAST.CDS.4502

Lipid A-core biosynthesis (E. coli K-12)
1. heptosyltransferase I (LPS core synthesis), EC 2.4.-.-
   3 H+ + kdo2-lipid a + ADP-L-glycero-D-manno-heptose ⇌ ADP + heptosyl-kdo2-lipidA  (cytosol_0)
   Genes: Lelliottia_amnigena_S13_bc13__testmultiplegenomes.RAST.CDS.3716
2. heptosyltransferase II (LPS core synthesis), EC 2.-.-.-
   ADP-L-glycero-D-manno-heptose + heptosyl-kdo2-lipidA ⇌ ADP + heptosyl-heptosyl-kdo2-lipidA  (cytosol_0)
   Genes: Lelliottia_amnigena_S13_bc13__testmultiplegenomes.RAST.CDS.3715 or Lelliottia_amnigena_S13_bc13__testmultiplegenomes.RAST.CDS.3714

2-deoxy-D-glucose 6-phosphate degradation
1. 2-deoxy-D-gluconate 3-dehydrogenase, EC 1.1.1.125
   NAD + 2-Deoxy-D-gluconate ⇌ NADH + H+ + 3-Dehydro-2-deoxy-D-gluconate  (cytosol_0)
   Genes: Lelliottia_amnigena_S13_bc13__testmultiplegenomes.RAST.CDS.4888 or Lelliottia_amnigena_S13_bc13__testmultiplegenomes.RAST.CDS.1930
2. 2-Deoxy-D-glucose 6-phosphate phosphohydrolase, EC 3.1.3.68
   H2O + 2-Deoxy-D-glucose 6-phosphate → Phosphate + H+ + 2-Deoxy-D-glucose  (cytosol_0)
   Genes: Lelliottia_amnigena_S13_bc13__testmultiplegenomes.RAST.CDS.1929

spermine and spermidine degradation I
1. Spermidine acetyltransferase, EC 2.3.1.57
   Acetyl-CoA + Spermidine → CoA + H+ + N1-Acetylspermidine  (cytosol_0)
   Genes: Lelliottia_amnigena_S13_bc13__testmultiplegenomes.RAST.CDS.1565

Inositol phosphate metabolism
1. 1D myo Inositol 1 phosphate phosphohydrolase, EC 3.1.3.25
   H2O + Inositol 1-phosphate → Phosphate + L-Inositol  (cytosol_0)
   Genes: Lelliottia_amnigena_S13_bc13__testmultiplegenomes.RAST.CDS.60
2. 1D myo Inositol 4 phosphate phosphohydrolase, EC 3.1.3.25
   H2O + Inositol 4-phosphate → Phosphate + L-Inositol  (cytosol_0)
   Genes: Lelliottia_amnigena_S13_bc13__testmultiplegenomes.RAST.CDS.60

sporopollenin precursors biosynthesis
1. lauroyl CoA hydrolase, EC 3.1.2.2
   H2O + Lauroyl-CoA → CoA + H+ + ddca  (cytosol_0)
   Genes: Lelliottia_amnigena_S13_bc13__testmultiplegenomes.RAST.CDS.2838

Cyanoamino acid metabolism
1. (5-Glutamyl)-peptide:amino-acid 5-glutamyltransferase, EC 2.3.2.2
   L-Glutamate + L-3-Cyanoalanine ⇌ H2O + gamma-Glutamyl-beta-cyanoalanine  (cytosol_0)
   Genes: Lelliottia_amnigena_S13_bc13__testmultiplegenomes.RAST.CDS.2982 or Lelliottia_amnigena_S13_bc13__testmultiplegenomes.RAST.CDS.4232

ketogluconate metabolism
1. 2-dehydro-D-gluconate:NADP+ 2-oxidoreductase, EC 1.1.1.274
   NADP + 2-Dehydro-D-gluconate ⇌ NADPH + H+ + 2,5-diketo-D-gluconate  (cytosol_0)
   Genes: Lelliottia_amnigena_S13_bc13__testmultiplegenomes.RAST.CDS.4718

L-lysine biosynthesis I
1. L Aspartate 4 semialdehyde hydro lyase adding pyruvate and cyclizing, EC 4.2.1.52
   Pyruvate + L-Aspartate4-semialdehyde → 2 H2O + H+ + Dihydrodipicolinate  (cytosol_0)
   Genes: Lelliottia_amnigena_S13_bc13__testmultiplegenomes.RAST.CDS.123

superpathway of phospholipid biosynthesis I (bacteria)
1. acyl CoA sn glycerol 3 phosphate 1 O acyltransferase, EC 2.3.1.15
   Glycerol-3-phosphate + strcoa → CoA + 1-octadecanoyl-sn-glycerol 3-phosphate  (cytosol_0)
   Genes: Lelliottia_amnigena_S13_bc13__testmultiplegenomes.RAST.CDS.3568 or Lelliottia_amnigena_S13_bc13__testmultiplegenomes.RAST.CDS.3569

Aminobenzoate degradation
1. Acylamide aminohydrolase, EC 3.5.1.4
   H2O + Benzamide → NH3 + Benzoate  (cytosol_0)
   Genes: Lelliottia_amnigena_S13_bc13__testmultiplegenomes.RAST.CDS.2981 or Lelliottia_amnigena_S13_bc13__testmultiplegenomes.RAST.CDS.2606
2. 4-Nitrophenyl phosphate phosphohydrolase, EC 3.1.3.1, 3.1.3.2, 3.1.3.41
   H2O + 4-Nitrophenyl phosphate → Phosphate + PNP  (cytosol_0)
   Genes: Lelliottia_amnigena_S13_bc13__testmultiplegenomes.RAST.CDS.2926

Lipoic acid metabolism
1. ATP:lipoate adenylyltransferase, EC 2.7.7.63
   ATP + Lipoate → PPi + Lipoyl-AMP  (cytosol_0)
   Genes: Lelliottia_amnigena_S13_bc13__testmultiplegenomes.RAST.CDS.3226
2. ATP:lipoate adenylyltransferase, EC 2.7.7.63
   ATP + (R)-Lipoic acid → PPi + Lipoyl-AMP  (cytosol_0)
   Genes: Lelliottia_amnigena_S13_bc13__testmultiplegenomes.RAST.CDS.3226

glucose and glucose-1-phosphate degradation
1. D-Glucose-1-phosphate phosphohydrolase, EC 3.1.3.10
   H2O + Glucose-1-phosphate → Phosphate + D-Glucose  (cytosol_0)
   Genes: (Lelliottia_amnigena_S13_bc13__testmultiplegenomes.RAST.CDS.2181 or Lelliottia_amnigena_S13_bc13__testmultiplegenomes.RAST.CDS.2182) or Lelliottia_amnigena_S13_bc13__testmultiplegenomes.RAST.CDS.3937

Butirosin and neomycin biosynthesis
1. FMNH2:NADP+ oxidoreductase, EC 1.5.1.-, 1.5.1.29, 1.5.1.38
   NADPH + FMN + 2 H+ → NADP + FMNH2  (cytosol_0)
   Genes: Lelliottia_amnigena_S13_bc13__testmultiplegenomes.RAST.CDS.2263

rubber biosynthesis
1. Farnesyl diphosphate Isopentenyl diphosphate farnesyl cistransferase, EC 2.5.1.-
   Isopentenyldiphosphate + Farnesyldiphosphate → PPi + H+ + trans,trans,cis-Geranylgeranyl diphosphate  (cytosol_0)
   Genes: Lelliottia_amnigena_S13_bc13__testmultiplegenomes.RAST.CDS.3033

glycerol degradation V
1. Phosphoenolpyruvate:glycerone phosphotransferase, EC 2.7.1.121
   Phosphoenolpyruvate + Glycerone ⇌ Pyruvate + Glycerone-phosphate  (cytosol_0)
   Genes: Lelliottia_amnigena_S13_bc13__testmultiplegenomes.RAST.CDS.162

formaldehyde oxidation II (glutathione-dependent)
1. S-(hydroxymethyl)glutathione:NADP+ oxidoreductase, EC 1.1.1.284
   NADP + S-(Hydroxymethyl)glutathione ⇌ NADPH + H+ + S-Formylglutathione  (cytosol_0)
   Genes: Lelliottia_amnigena_S13_bc13__testmultiplegenomes.RAST.CDS.1502 or Lelliottia_amnigena_S13_bc13__testmultiplegenomes.RAST.CDS.1503

heterolactic fermentation
1. rxn11040, EC 1.1.1.343, 1.1.1.44
   NAD + 6-Phospho-D-gluconate → NADH + CO2 + D-Ribulose5-phosphate  (cytosol_0)
   Genes: Lelliottia_amnigena_S13_bc13__testmultiplegenomes.RAST.CDS.505

Tyrosine metabolism
1. 4 fumarylacetoacetate fumarylhydrolase, EC 3.7.1.2
   H+ + Fumarate + Acetoacetate ⇌ H2O + Fumarylacetoacetate  (cytosol_0)
   Genes: Lelliottia_amnigena_S13_bc13__testmultiplegenomes.RAST.CDS.4800

adenosylcobalamin biosynthesis II (aerobic)
1. S-adenosyl-L-methionine:uroporphyrinogen-III C-methyltransferase, EC 2.1.1.107
   S-Adenosyl-L-methionine + UroporphyrinogenIII ⇌ S-Adenosyl-homocysteine + H+ + Precorrin 1  (cytosol_0)
   Genes: Lelliottia_amnigena_S13_bc13__testmultiplegenomes.RAST.CDS.4301
2. S-adenosyl-L-methionine:precorrin-1 C-methyltransferase, EC 2.1.1.107
   S-Adenosyl-L-methionine + Precorrin 1 ⇌ S-Adenosyl-homocysteine + Precorrin 2  (cytosol_0)
   Genes: Lelliottia_amnigena_S13_bc13__testmultiplegenomes.RAST.CDS.4301

D-Alanine metabolism
1. alanine racemase, EC 5.1.1.1
   L-Alanine ⇌ D-Alanine  (cytosol_0)
   Genes: Lelliottia_amnigena_S13_bc13__testmultiplegenomes.RAST.CDS.3556 or Lelliottia_amnigena_S13_bc13__testmultiplegenomes.RAST.CDS.875
2. D-AlanineD-Alanine ligase (ADP-forming), EC 6.3.2.4
   ATP + 2 D-Alanine → ADP + Phosphate + H+ + Ala-Ala  (cytosol_0)
   Genes: Lelliottia_amnigena_S13_bc13__testmultiplegenomes.RAST.CDS.2931 or Lelliottia_amnigena_S13_bc13__testmultiplegenomes.RAST.CDS.3119

Biosynthesis of unsaturated fatty acids
1. Stearoyl CoA hydrolase, EC 3.1.2.2
   H2O + strcoa → CoA + H+ + ocdca  (cytosol_0)
   Genes: Lelliottia_amnigena_S13_bc13__testmultiplegenomes.RAST.CDS.2838

Tryptophan metabolism
1. rxn02989
   2-Amino-3-carboxymuconate semialdehyde → H2O + Quinolinate  (cytosol_0)
   Genes: unknown gene
2. Indole-3-acetamide amidohydrolase, EC 3.5.1.4
   H2O + Indole-3-acetamide → NH3 + Indoleacetate  (cytosol_0)
   Genes: Lelliottia_amnigena_S13_bc13__testmultiplegenomes.RAST.CDS.2981 or Lelliottia_amnigena_S13_bc13__testmultiplegenomes.RAST.CDS.2606

ophiobolin F biosynthesis
1. geranylgeranyl diphosphate isopentenyl diphosphate transtransferase, EC 2.5.1.81
   Isopentenyldiphosphate + Geranylgeranyl diphosphate → PPi + H+ + pendp  (cytosol_0)
   Genes: Lelliottia_amnigena_S13_bc13__testmultiplegenomes.RAST.CDS.4516

Selenocompound metabolism
1. ATP:selenide, water phosphotransferase, EC 2.7.9.3
   H2O + ATP + Selenide → Phosphate + AMP + 2 H+ + Selenophosphate  (cytosol_0)
   Genes: Lelliottia_amnigena_S13_bc13__testmultiplegenomes.RAST.CDS.1973

L-methionine salvage from L-homocysteine
1. S methylmethionine homocysteine transmethylase, EC 2.1.1.10
   Homocysteine + S-Methyl-L-methionine ⇌ 2 L-Methionine + H+  (cytosol_0)
   Genes: Lelliottia_amnigena_S13_bc13__testmultiplegenomes.RAST.CDS.2953 or Lelliottia_amnigena_S13_bc13__testmultiplegenomes.RAST.CDS.2954

beta-Alanine metabolism
1. L aspartate 1 carboxy lyase beta alanine forming, EC 4.1.1.11, 4.1.1.15
   L-Aspartate + H+ → CO2 + beta-Alanine  (cytosol_0)
   Genes: Lelliottia_amnigena_S13_bc13__testmultiplegenomes.RAST.CDS.3073
2. Pantoate beta alanine ligase AMP forming, EC 6.3.2.1
   ATP + beta-Alanine + Pantoate → PPi + AMP + 2 H+ + PAN  (cytosol_0)
   Genes: Lelliottia_amnigena_S13_bc13__testmultiplegenomes.RAST.CDS.3072

long-chain fatty acid activation
1. acyl coenzyme A ligase, EC 6.2.1.3
   ATP + CoA + ocdca → PPi + AMP + H+ + strcoa  (cytosol_0)
   Genes: Lelliottia_amnigena_S13_bc13__testmultiplegenomes.RAST.CDS.1751 or Lelliottia_amnigena_S13_bc13__testmultiplegenomes.RAST.CDS.860
2. acyl coenzyme A ligase, EC 6.2.1.3
   ATP + CoA + Myristic acid → PPi + AMP + H+ + Myristoyl-CoA  (cytosol_0)
   Genes: Lelliottia_amnigena_S13_bc13__testmultiplegenomes.RAST.CDS.1751 or Lelliottia_amnigena_S13_bc13__testmultiplegenomes.RAST.CDS.860

Styrene degradation
1. AMID5, EC 3.5.1.4
   H2O + Acrylamide → NH3 + Acrylate  (cytosol_0)
   Genes: Lelliottia_amnigena_S13_bc13__testmultiplegenomes.RAST.CDS.2606 or Lelliottia_amnigena_S13_bc13__testmultiplegenomes.RAST.CDS.2981

trehalose biosynthesis I
1. UDPglucose:D-glucose-6-phosphate 1-alpha-D-glucosyltransferase, EC 2.4.1.15
   UDP-glucose + D-glucose-6-phosphate ⇌ UDP + Trehalose 6-phosphate  (cytosol_0)
   Genes: Lelliottia_amnigena_S13_bc13__testmultiplegenomes.RAST.CDS.739

superpathway of histidine, purine, and pyrimidine biosynthesis
1. S dihydroorotate quinone oxidoreductase, EC 1.3.3.1, 1.3.5.2
   S-Dihydroorotate + Ubiquinone-8 → Orotate + Ubiquinol-8  (cytosol_0)
   Genes: Lelliottia_amnigena_S13_bc13__testmultiplegenomes.RAST.CDS.2261 or Lelliottia_amnigena_S13_bc13__testmultiplegenomes.RAST.CDS.2260

9-decynoate biosynthesis
1. acyl-[acyl-carrier-protein] synthetase  (n-C10:0), EC 6.2.1.20
   ATP + Decanoate + ACP → PPi + AMP + H+ + Decanoyl-ACP  (cytosol_0)
   Genes: Lelliottia_amnigena_S13_bc13__testmultiplegenomes.RAST.CDS.4912 or Lelliottia_amnigena_S13_bc13__testmultiplegenomes.RAST.CDS.2080 or Lelliottia_amnigena_S13_bc13__testmultiplegenomes.RAST.CDS.4912

muropeptide degradation
1. L-alanyl-gamma-glutamate epimerase, EC 5.1.1.-, 5.1.1.20
   L-alanine-D-glutamate ⇌ L-alanine-L-glutamate  (cytosol_0)
   Genes: Lelliottia_amnigena_S13_bc13__testmultiplegenomes.RAST.CDS.1133

pyruvate fermentation to ethanol II
1. pyruvate carboxy lyase acetaldehyde forming, EC 4.1.1.1
   Pyruvate + H+ → CO2 + Acetaldehyde  (cytosol_0)
   Genes: Lelliottia_amnigena_S13_bc13__testmultiplegenomes.RAST.CDS.182 or Lelliottia_amnigena_S13_bc13__testmultiplegenomes.RAST.CDS.181

superpathway of purine nucleotides de novo biosynthesis II
1. glycinamide ribonucleotide transformylase, EC 2.1.2.-
   ATP + Formate + GAR → ADP + Phosphate + H+ + N-Formyl-GAR  (cytosol_0)
   Genes: Lelliottia_amnigena_S13_bc13__testmultiplegenomes.RAST.CDS.804

aminopropanol phosphate biosynthesis II
1. L-2-amino-3-oxobutanoate decarboxylation (spontaneous)
   H+ + L-2-Amino-acetoacetate → CO2 + Aminoacetone  (cytosol_0)
   Genes: Lelliottia_amnigena_S13_bc13__testmultiplegenomes.RAST.CDS.1553

superpathway of fucose and rhamnose degradation
1. RXN0-5306, EC 5.1.3.-, 5.1.3.32
   alpha-L-Rhamnose ⇌ beta-L-Rhamnose  (cytosol_0)
   Genes: Lelliottia_amnigena_S13_bc13__testmultiplegenomes.RAST.CDS.3959

thiamine diphosphate biosynthesis I (E. coli)
1. thiamin phosphate synthase, EC 2.5.1.3
   2 H+ + 4-Amino-2-methyl-5-diphosphomethylpyrimidine + (2R,5Z)-4-methyl-5-[2-(phosphonatooxy)ethylidene]-2,5-dihydro-1,3-thiazole-2-carboxylate → CO2 + PPi + Thiamine phosphate  (cytosol_0)
   Genes: Lelliottia_amnigena_S13_bc13__testmultiplegenomes.RAST.CDS.3608

thiazole biosynthesis II (aerobic bacteria)
1. ATP:[ThiS] adenylyltransferase, EC 2.7.7.73, 2.7.7.M15
   PPi + Adenylated-ThiS-Proteins → ATP + C-terminal Gly-Gly residue  (cytosol_0)
   Genes: Lelliottia_amnigena_S13_bc13__testmultiplegenomes.RAST.CDS.3609
2. thiazole synthase, EC 2.8.1.10
   2 H2O + H+ + (2R,5Z)-4-methyl-5-[2-(phosphonatooxy)ethylidene]-2,5-dihydro-1,3-thiazole-2-carboxylate + C-terminal Gly-Gly residue → 1-deoxy-D-xylulose5-phosphate + Iminoglycine + C-terminal Gly-NH-CH(2)-C(O)SH residue  (cytosol_0)
   Genes: Lelliottia_amnigena_S13_bc13__testmultiplegenomes.RAST.CDS.3611

bis(guanylyl molybdenum cofactor) biosynthesis
1. rxn41683_c0
   H+ + Molybdopterin + Mo-molybdopterin ⇌ H2O + bis(molybdenum cofactor)  (cytosol_0)
   Genes: Lelliottia_amnigena_S13_bc13__testmultiplegenomes.RAST.CDS.3909
2. rxn44539_c0, EC 2.7.7.77
   2 GTP + bis(molybdenum cofactor) ⇌ 2 PPi + bis(guanylyl molybdopterin) cofactor  (cytosol_0)
   Genes: Lelliottia_amnigena_S13_bc13__testmultiplegenomes.RAST.CDS.3909

L-lysine degradation VII
1. RXN-8243
   H2O2 + 2-Oxo-6-aminocaproate → H2O + CO2 + 5-Aminopentanoate  (cytosol_0)
   Genes: unknown gene

prenylated FMNH2 biosynthesis
1. rxn46694_c0, EC 2.5.1.129
   FMNH2 + DMAP ⇌ Phosphate + 3,3,4,5-tetramethyl-7-[(2S,3S,4R)-2,3,4-trihydroxy-5-(phosphonatooxy)pentyl]-2,3-dihydro-1H,7H-naphtho[1,8-fg]pteridine-9,11(8H,10H)-dione  (cytosol_0)
   Genes: Lelliottia_amnigena_S13_bc13__testmultiplegenomes.RAST.CDS.226

biotin biosynthesis II
1. L-lysine:8-amino-7-oxononanoate aminotransferase, EC 2.6.1.105
   L-Lysine + 8-Amino-7-oxononanoate ⇌ 7-8-Diaminononanoate + Allysine  (cytosol_0)
   Genes: Lelliottia_amnigena_S13_bc13__testmultiplegenomes.RAST.CDS.2482

thiazole biosynthesis I (facultative anaerobic bacteria)
1. rxn42709_c0, EC 4.1.99.19
   NADPH + S-Adenosyl-L-methionine + L-Tyrosine ⇌ NADP + L-Methionine + p-Cresol + 5'-Deoxyadenosine + Iminoglycine  (cytosol_0)
   Genes: Lelliottia_amnigena_S13_bc13__testmultiplegenomes.RAST.CDS.3612

guanylyl molybdenum cofactor biosynthesis
1. MobA, EC 2.7.7.77
   GTP + Mo-molybdopterin ⇌ PPi + MGD  (cytosol_0)
   Genes: Lelliottia_amnigena_S13_bc13__testmultiplegenomes.RAST.CDS.3909

pyruvate fermentation to acetate and lactate I
1. pyruvate:NAD+ 2-oxidoreductase (CoA-acetylating), EC 1.2.1.-, 1.2.1.M10, 1.2.4.1
   NAD + CoA + Pyruvate → NADH + CO2 + Acetyl-CoA  (cytosol_0)
   Genes: Lelliottia_amnigena_S13_bc13__testmultiplegenomes.RAST.CDS.3089 or Lelliottia_amnigena_S13_bc13__testmultiplegenomes.RAST.CDS.3091 or Lelliottia_amnigena_S13_bc13__testmultiplegenomes.RAST.CDS.3089 or Lelliottia_amnigena_S13_bc13__testmultiplegenomes.RAST.CDS.3090

arsenic detoxification (yeast)
1. arsenite:proton antiport
   H+ [extracellular_0] + Arsenite [cytosol_0] ⇌ H+ [cytosol_0] + Arsenite [extracellular_0]
   Genes: Lelliottia_amnigena_S13_bc13__testmultiplegenomes.RAST.CDS.1903

methylerythritol phosphate pathway I
1. rxn43581_c0, EC 1.17.7.3
   H2O + 1-Hydroxy-2-methyl-2-butenyl 4-diphosphate + Oxidized-flavodoxins ⇌ 2 H+ + 2-C-methyl-D-erythritol2-4-cyclodiphosphate + Reduced-flavodoxins  (cytosol_0)
   Genes: Lelliottia_amnigena_S13_bc13__testmultiplegenomes.RAST.CDS.86

Phosphonate and phosphinate metabolism
1. ATP:methylphosphonate 5-triphosphoribosyltransferase, EC 2.7.8.37
   ATP + (methyl)phosphonate → Adenine + RPnTP  (cytosol_0)
   Genes: Lelliottia_amnigena_S13_bc13__testmultiplegenomes.RAST.CDS.3508 or Lelliottia_amnigena_S13_bc13__testmultiplegenomes.RAST.CDS.3509 or Lelliottia_amnigena_S13_bc13__testmultiplegenomes.RAST.CDS.3512 or Lelliottia_amnigena_S13_bc13__testmultiplegenomes.RAST.CDS.3507
2. RXN0-6733, EC 3.6.1.63
   H2O + RPnTP → PPi + 2 H+ + 1-O-(methylphosphinato)-5-O-phosphonato-alpha-D-ribofuranose  (cytosol_0)
   Genes: Lelliottia_amnigena_S13_bc13__testmultiplegenomes.RAST.CDS.3513

lipoate biosynthesis and incorporation III (Bacillus)
1. octanoyl:GcvH transferase, EC 2.3.1.181
   Octanoyl-ACP + Gcv-H ⇌ H+ + ACP + N(6)-octanoyl-L-lysine residue  (cytosol_0)
   Genes: Lelliottia_amnigena_S13_bc13__testmultiplegenomes.RAST.CDS.2600

glycogen degradation I
1. maltodextrin phosphorylase, EC 2.4.1.1
   Phosphate + Maltotetraose → Glucose-1-phosphate + Amylotriose  (cytosol_0)
   Genes: Lelliottia_amnigena_S13_bc13__testmultiplegenomes.RAST.CDS.4248 or (Lelliottia_amnigena_S13_bc13__testmultiplegenomes.RAST.CDS.4256 or Lelliottia_amnigena_S13_bc13__testmultiplegenomes.RAST.CDS.4257)

iron reduction and absorption
1. Fe2 plus NAD plus oxidoreductase, EC 1.16.1.7
   H+ + 2 Fe2+ + NAD ⇌ NADH + 2 fe3  (cytosol_0)
   Genes: unknown gene